Chromatin organisation > post-translational histone modification > histone acetylation > NuA4 histone acetyltransferase complex > Piccolo module > methylation reader component ING1
Panicum hallii, MapMan bin assignment (PLAZA 5.0)

Identifier: 12.3.1.1.1.4
Parent bin: Chromatin organisation > post-translational histone modification > histone acetylation > NuA4 histone acetyltransferase complex > Piccolo module

Genes assigned to this bin (2):
- Pahal.9G088600
- Pahal.9G608500
